Malonyl-CoA biosynthesis in Rhodococcus koreensis

Class: Lipid metabolism. Proteins placed by automatic annotation (unreviewed entries).

Other members. Genes: SAMN04490239_6703 (A0A1H4XPR2)
